Organism: Streptomyces caeruleatus. Proteins placed by automatic annotation (unreviewed entries).

Sub-pathway: FAD from FMN
Step 1 of 1: FAD synthase (EC 2.7.7.2); riboflavin kinase (EC 2.7.1.26). Genes: AQJ67_33115 (A0A101TPH7)
  FMN + ATP + H(+) = FAD + diphosphate [RHEA:17237]
  riboflavin + ATP = FMN + ADP + H(+) [RHEA:14357]

Pathway: FAD biosynthesis (cofactor biosynthesis) in Streptomyces caeruleatus.
